Organism: Glycine max
Source: MapMan bin assignment (MapMan store resource 533)

Genes assigned to this bin (2):
- LOC100796918 (28S ribosomal protein S9, mitochondrial-like)
- LOC100797241 (30S ribosomal protein S9, mitochondrial)

MapMan bin: Protein biosynthesis > organelle machinery > mitochondrial ribosome biogenesis > small ribosomal subunit proteome > component uS9m
Identifier: 17.6.1.3.8
Parent bin: Protein biosynthesis > organelle machinery > mitochondrial ribosome biogenesis > small ribosomal subunit proteome
